Molybdopterin biosynthesis in Eubacterium maltosivorans

Class: Cofactor biosynthesis. Proteins placed by automatic annotation (unreviewed entries).

Member: molybdopterin molybdotransferase (EC 2.10.1.1). Genes: CPZ25_004495 (A0A2A5TA92), CPZ25_000535 (A0A4P9C5D8), CPZ25_000540 (A0A4P9C5L7)
  adenylyl-molybdopterin + molybdate = Mo-molybdopterin + AMP + H(+) [RHEA:35047]
Member: GTP 3',8-cyclase (EC 4.1.99.22). Genes: moaA (CPZ25_000545, A0A4P9C3M2)
  GTP + AH2 + S-adenosyl-L-methionine = (8S)-3',8-cyclo-7,8-dihydroguanosine 5'-triphosphate + 5'-deoxyadenosine + L-methionine + A + H(+) [RHEA:49576]
Member: cyclic pyranopterin monophosphate synthase (EC 4.6.1.17). Genes: moaC (CPZ25_000550, A0A4P9C3R7)
  (8S)-3',8-cyclo-7,8-dihydroguanosine 5'-triphosphate = cyclic pyranopterin phosphate + diphosphate [RHEA:49580]
Other members. Genes: CPZ25_005550 (A0A4P9C691)
